# Protein translocation > mitochondrion > inner mitochondrion membrane presequence-dependent insertion system

Organism: Utricularia gibba
Source: MapMan bin assignment (PLAZA 5.0)

Protein translocation > mitochondrion > inner mitochondrion membrane presequence-dependent insertion system > membrane insertase (Oxa1) (1):
unitig_32.g11620

Identifier: 23.2.5
Parent bin: Protein translocation > mitochondrion
Child terms with annotated genes: Protein translocation > mitochondrion > inner mitochondrion membrane presequence-dependent insertion system > membrane insertase (Oxa1) (1)
